IMP biosynthesis via salvage pathway in Oliverpabstia intestinalis

Class: Purine metabolism. Proteins placed by automatic annotation (unreviewed entries).

Sub-pathway: IMP from hypoxanthine
Step 1 of 1: hypoxanthine phosphoribosyltransferase (EC 2.4.2.8). Genes: hpt (FYJ57_04720, A0A7X2P2R1)
  GMP + diphosphate = guanine + 5-phospho-alpha-D-ribose 1-diphosphate [RHEA:25424]
  IMP + diphosphate = hypoxanthine + 5-phospho-alpha-D-ribose 1-diphosphate [RHEA:17973]
